A KEGG organism pathway
Organism: Phototrophicus methaneseepsis (Prokaryotes > Bacteria > Chloroflexota > Phototrophicus)
Derived from the reference map by orthology, which does not show that the pathway is active here.

Reaction sequence 1 (genes listed for only part of it):
(1) Geranylgeranyl diphosphate => Prephytoene diphosphate. 2 Geranylgeranyl diphosphate <=> Diphosphate + Prephytoene diphosphate (R02065, EC 2.5.1.32). Catalysed by 15-cis-phytoene synthase: G4Y79_16470, G4Y79_17105.
(2) Prephytoene diphosphate => 15-cis-Phytoene. Prephytoene diphosphate <=> Diphosphate + 15-cis-Phytoene (R04218, EC 2.5.1.32). Catalysed by 15-cis-phytoene synthase: G4Y79_16470, G4Y79_17105.
(3) 15-cis-Phytoene => 15,9'-dicis-Phytofluene. Reaction R09653. No gene is listed for this step.
(4) 15,9'-dicis-Phytofluene => 9,15,9'-tricis-zeta-Carotene. Reaction R09654. No gene is listed for this step.
(5) 9,15,9'-tricis-zeta-Carotene => 9,9'-dicis-zeta-Carotene. Reaction R09655. No gene is listed for this step.
(6) 9,9'-dicis-zeta-Carotene => 7,9,9'-tricis-Neurosporene. Reaction R09656. No gene is listed for this step.
(7) 7,9,9'-tricis-Neurosporene => 7,9,7',9'-tetracis-Lycopene. Reaction R09658. No gene is listed for this step.
(8) 7,9,7',9'-tetracis-Lycopene => Lycopene. Reaction R07512. No gene is listed for this step.
(9) From the product of step 2: 15-cis-Phytoene => all-trans-Phytofluene. 15-cis-Phytoene + Acceptor <=> all-trans-Phytofluene + Reduced acceptor (R09692, EC 1.3.99.28, 1.3.99.29, 1.3.99.31). Catalysed by phytoene desaturase: crtI (G4Y79_16465), crtI (G4Y79_17110).
(10) all-trans-Phytofluene => all-trans-zeta-Carotene. all-trans-Phytofluene + Acceptor <=> all-trans-zeta-Carotene + Reduced acceptor (R04787, EC 1.3.99.28, 1.3.99.29, 1.3.99.31). Catalysed by phytoene desaturase: crtI.
(11) all-trans-zeta-Carotene => all-trans-Neurosporene. all-trans-zeta-Carotene + Reduced acceptor + Oxygen <=> all-trans-Neurosporene + 2 H2O + Acceptor (R04798, EC 1.3.99.26, 1.3.99.28, 1.3.99.31). Catalysed by phytoene desaturase: crtI.
(12) all-trans-Neurosporene => Lycopene. all-trans-Neurosporene + Reduced acceptor + Oxygen <=> Lycopene + Acceptor + 2 H2O (R04800, EC 1.3.99.26, 1.3.99.31). Catalysed by phytoene desaturase: crtI.

Reaction sequence 2 (genes listed for only part of it):
(1) Lycopene <=> gamma-Carotene (R05341, EC 5.5.1.19). Catalysed by lycopene beta-cyclase: G4Y79_17095.
(2) gamma-Carotene <=> beta-Carotene (R03824, EC 5.5.1.19). Catalysed by lycopene beta-cyclase: G4Y79_17095.
(3) beta-Carotene => beta-Cryptoxanthin. Reaction R07558. No gene is listed for this step.
(4) beta-Cryptoxanthin => Zeaxanthin. Reaction R07559. No gene is listed for this step.

Further reactions:
* 4,4'-Diaponeurosporen-4-al => 4,4'-Diaponeurosporenic acid. 4,4'-Diaponeurosporen-4-al + Reduced acceptor + Oxygen <=> 4,4'-Diaponeurosporenic acid + Acceptor + H2O (R09728, EC 1.2.99.-). Catalysed by diapolycopene oxygenase: crtI (G4Y79_17140).
* Prephytoene diphosphate => 15-cis-Phytoene. Prephytoene diphosphate <=> all-trans-Phytoene + Diphosphate (R07270, EC 2.5.1.32). Catalysed by 15-cis-phytoene synthase: G4Y79_16470, G4Y79_17105.
* 4,4'-Diaponeurosporene => 4,4'-Diaponeurosporenic acid. 4,4'-Diaponeurosporene + 3 Reduced acceptor + 3 Oxygen <=> 4,4'-Diaponeurosporenic acid + 3 Acceptor + 4 H2O (R07654). Catalysed by diapolycopene oxygenase: crtI.
* 4,4'-Diapolycopene => 4,4'-Diapolycopenedial. 4,4'-Diapolycopene + 4 Reduced acceptor + 4 Oxygen <=> 4,4'-Diapolycopenedial + 4 Acceptor + 6 H2O (R09671, EC 1.14.99.44). Catalysed by diapolycopene oxygenase: crtI.
* gamma-Carotene => Chlorobactene. gamma-Carotene + 2 Acceptor <=> Chlorobactene + 2 Reduced acceptor (R07541, EC 1.3.99.39). Catalysed by carotenoid phi-ring synthase / carotenoid chi-ring synthase: G4Y79_00540.
* beta-Carotene => beta-Isorenieratene. beta-Carotene + 2 Acceptor <=> beta-Isorenieratene + 2 Reduced acceptor (R07857, EC 1.3.99.39). Catalysed by carotenoid phi-ring synthase / carotenoid chi-ring synthase: G4Y79_00540.
* beta-Isorenieratene => Isorenieratene. beta-Isorenieratene + 2 Acceptor <=> Isorenieratene + 2 Reduced acceptor (R07858, EC 1.3.99.39). Catalysed by carotenoid phi-ring synthase / carotenoid chi-ring synthase: G4Y79_00540.

Other genes on the map:
* G4Y79_17135: glycosyltransferase

Name of this pathway: Carotenoid biosynthesis - Phototrophicus methaneseepsis
KEGG pathway pmet00906
Class: Metabolism > Metabolism of terpenoids and polyketides

Modules complete in this genome:
* Lycopene biosynthesis, geranylgeranyl-PP => lycopene (M00097)
